Organism: Eubucco bourcierii. Proteins placed by automatic annotation (unreviewed entries).

Member: phosphatidylinositol N-acetylglucosaminyltransferase (EC 2.4.1.198). Genes: Piga (EUBBOU_R10653, A0A7K8XQ90)
  a 1,2-diacyl-sn-glycero-3-phospho-(1D-myo-inositol) + UDP-N-acetyl-alpha-D-glucosamine = a 6-(N-acetyl-alpha-D-glucosaminyl)-1-(1,2-diacyl-sn-glycero-3-phospho)-1D-myo-inositol + UDP + H(+) [RHEA:14789]
Other members. Genes: Pigk (EUBBOU_R11538, A0A7K8X1P9), Pigp (EUBBOU_R00867, A0A7K8X2A2), Pigs (EUBBOU_R07712, A0A7K8X773), Pigl (EUBBOU_R05966, A0A7K8X7K7), Pigm (EUBBOU_R02748, A0A7K8X8M5), Pigf (EUBBOU_R14442, A0A7K8XAB7), Pigu (EUBBOU_R08843, A0A7K8XF63), Pigc (EUBBOU_R07251, A0A7K8XGJ5), Pign (EUBBOU_R12932, A0A7K8XMK8), Pigw (EUBBOU_R11158, A0A7K8XX63), Pigo (EUBBOU_R13844, A0A7K8XYD8), Pigx (EUBBOU_R03086, A0A7K8Y3C0), Pigh (EUBBOU_R12842, A0A7K8Y669)

Pathway: glycosylphosphatidylinositol-anchor biosynthesis (glycolipid biosynthesis) in Eubucco bourcierii.
